# Solute transport > primary active transport > V-type ATPase complex > membrane V0 subcomplex > subunit a

Organism: Chenopodium quinoa
Source: MapMan bin assignment (PLAZA 5.0)

Genes assigned to this bin (6):
- AUR62010431
- AUR62026983
- AUR62030822
- LOC110705145 (V-type proton ATPase subunit a3-like)
- LOC110723311 (V-type proton ATPase subunit a2-like)
- LOC110724731 (V-type proton ATPase subunit a3-like)

Identifier: 24.1.1.1.1
Parent bin: Solute transport > primary active transport > V-type ATPase complex > membrane V0 subcomplex
